One subsystem of EMBL GEMs Micromonospora siamensis DSM 45097, a genome-scale metabolic model of Micromonospora siamensis DSM 45097: 83 reactions and 78 genes.
The model file names no subsystems; reactions are grouped by the subsystem or pathway that their identifiers have in BiGG, VMH, KEGG or MetaCyc, so a group may be only a fragment of its pathway.

1. 2 Phosphoglycolate transport inout via proton symport
   H+ [extracellular space] + 2-Phosphoglycolate [extracellular space] <-> 2-Phosphoglycolate [cytosol] + H+ [cytosol]

2. 3  AMP transport inout via proton symport
   3'-AMP [extracellular space] + H+ [extracellular space] <-> H+ [cytosol] + 3'-AMP [cytosol]

3. 3  CMP transport in via proton symport
   3'-cmp [extracellular space] + H+ [extracellular space] <-> H+ [cytosol] + 3'-cmp [cytosol]

4. Guanosine 3  phsophate transport inout via proton symport
   3'-GMP [extracellular space] + H+ [extracellular space] <-> H+ [cytosol] + 3'-GMP [cytosol]

5. 3  UMP transport in via proton symport
   3'-UMP [extracellular space] + H+ [extracellular space] <-> H+ [cytosol] + 3'-UMP [cytosol]

6. L arabinitol transport via passive diffusion
   L Arabinitol [extracellular space] <-> L Arabinitol [cytosol]

7. 4 aminobenzoate extracellular to cytosol
   4-Aminobenzoate [extracellular space] <-> 4-Aminobenzoate [cytosol]

8. N-Acetyl-D-glucosamine transport via PEP:Pyr PTS
   Phosphoenolpyruvate [cytosol] + N-Acetyl-D-glucosamine [extracellular space] -> N-Acetyl-D-glucosamine 6-phosphate [cytosol] + Pyruvate [cytosol]

9. ACYSBMNt
   Acetyl-cystine-bimane [cytosol] <-> Acetyl-cystine-bimane [extracellular space]

10. L-alanine transport via ABC system
   ATP [cytosol] + H2O [cytosol] + L-Alanine [extracellular space] -> ADP [cytosol] + L-Alanine [cytosol] + H+ [cytosol] + Phosphate [cytosol]
   Genes: WP_088970898.1 and WP_088970900.1 and WP_088972280.1 and WP_088972282.1 and WP_088973883.1

11. L-arabinose transport via ABC system, EC 3.6.3.17
   ATP [cytosol] + H2O [cytosol] + L-Arabinose [extracellular space] -> ADP [cytosol] + L-Arabinose [cytosol] + H+ [cytosol] + Phosphate [cytosol]
   Genes: WP_088968623.1 and WP_088970181.1 and WP_088973331.1

12. L-arabinose transport via proton symport
   L-Arabinose [extracellular space] + H+ [extracellular space] <-> L-Arabinose [cytosol] + H+ [cytosol]
   Genes: WP_088970243.1 or WP_088973285.1

13. L aspartate reversible transport via proton symport
   L-Aspartate [extracellular space] + H+ [extracellular space] <-> L-Aspartate [cytosol] + H+ [cytosol]
   Genes: WP_088970310.1

14. BMNt
   Bimane [cytosol] <-> Bimane [extracellular space]

15. Calcium transport inout via proton antiporter
   Calcium [cytosol] + H+ [extracellular space] <-> H+ [cytosol] + Calcium [extracellular space]
   Genes: WP_088973376.1

16. Cadmium transport out via ABC system, EC 3.6.3.46
   ATP [cytosol] + Cadmium [cytosol] + H2O [cytosol] -> ADP [cytosol] + H+ [cytosol] + Phosphate [cytosol] + Cadmium [extracellular space]
   Genes: WP_088970587.1

17. Choline transport via ABC system
   ATP [cytosol] + H2O [cytosol] + Choline [extracellular space] -> ADP [cytosol] + Choline [cytosol] + H+ [cytosol] + Phosphate [cytosol]
   Genes: WP_088968775.1 and WP_088968776.1 and WP_088968777.1 and WP_088968778.1

18. Choline sulfate transport in via ABC system
   ATP [cytosol] + H2O [cytosol] + Choline sulfate [extracellular space] -> ADP [cytosol] + H+ [cytosol] + Phosphate [cytosol] + Choline sulfate [cytosol]

19. Cobalt (Co+2) transport via diffusion (extracellular to cytoplasm)
   Co2+ [cytosol] <-> Co2+ [extracellular space]
   Genes: WP_088968935.1

20. Dodecanoate transport via proton symport
   Dodecanoate (n-C12:0) [periplasm] + H+ [periplasm] -> Dodecanoate (n-C12:0) [cytosol] + H+ [cytosol]
   Genes: WP_088970644.1

21. Dipeptide transport via ABC system  cgly
   ATP [cytosol] + H2O [cytosol] + Cys-Gly [extracellular space] -> ADP [cytosol] + Cys-Gly [cytosol] + H+ [cytosol] + Phosphate [cytosol]
   Genes: WP_088973126.1 and WP_088973146.1 and WP_088973147.1 and WP_088973148.1

22. Iron (II) transport via ABC system
   ATP [cytosol] + H2O [cytosol] + Fe2+ [extracellular space] -> ADP [cytosol] + Fe2+ [cytosol] + H+ [cytosol] + Phosphate [cytosol]
   Genes: (WP_088971268.1 and WP_088973848.1) or (WP_088972919.1 and WP_088973603.1 and WP_088973604.1)

23. Iron (III) transport via ABC system, EC 3.6.3.30
   ATP [cytosol] + H2O [cytosol] + Fe3+ [extracellular space] -> ADP [cytosol] + Fe3+ [cytosol] + H+ [cytosol] + Phosphate [cytosol]
   Genes: WP_088971268.1 and WP_088973848.1

24. Ferric iron uptake, plasma membrane
   Fe3+ [extracellular space] -> Fe3+ [cytosol]
   Genes: WP_088969950.1 and WP_088969951.1 and WP_088969952.1

25. Iron  III  dicitrate transport via ABC system
   ATP [cytosol] + H2O [cytosol] + 2 Citrate [extracellular space] + Fe3+ [extracellular space] -> ADP [cytosol] + 2 Citrate [cytosol] + Fe3+ [cytosol] + H+ [cytosol] + Phosphate [cytosol]
   Genes: WP_088970789.1 and WP_088970790.1 and WP_088973654.1

26. Fumarate reversible transport via symport
   Fumarate [extracellular space] + H+ [extracellular space] <-> Fumarate [cytosol] + H+ [cytosol]
   Genes: WP_088970136.1

27. D galactose transport in via proton symport
   D-Galactose [extracellular space] + H+ [extracellular space] -> D-Galactose [cytosol] + H+ [cytosol]
   Genes: WP_088970243.1 or WP_088973662.1

28. D-glucose transport via ABC system, EC 3.6.3.17
   ATP [cytosol] + H2O [cytosol] + D-Glucose [extracellular space] -> ADP [cytosol] + D-Glucose [cytosol] + H+ [cytosol] + Phosphate [cytosol]
   Genes: WP_088972114.1 and WP_088972115.1 and WP_088972116.1

29. D gluconate transport via proton symport
   H+ [extracellular space] + D Gluconate [extracellular space] -> H+ [cytosol] + D Gluconate [cytosol]

30. L-glutamine transport via ABC system, EC 3.6.3.21
   ATP [cytosol] + H2O [cytosol] + L-Glutamine [extracellular space] -> ADP [cytosol] + L-Glutamine [cytosol] + H+ [cytosol] + Phosphate [cytosol]
   Genes: WP_088970410.1 and WP_088970411.1 and WP_088970412.1 and WP_088970413.1

31. L-glutamate transport via ABC system, EC 3.6.3.21
   ATP [cytosol] + H2O [cytosol] + L-Glutamate [extracellular space] -> ADP [cytosol] + L-Glutamate [cytosol] + H+ [cytosol] + Phosphate [cytosol]
   Genes: WP_088969511.1 and WP_088969512.1

32. L glutamate transport via proton symport  reversible
   L-Glutamate [extracellular space] + H+ [extracellular space] <-> L-Glutamate [cytosol] + H+ [cytosol]
   Genes: WP_088970310.1

33. Glucan transport via ATP transporter
   ATP [cytosol] + H2O [cytosol] + Beta-1,3/1,4-glucan (Barley, n=6, Glc beta1->3,4 Glc) [extracellular space] -> ADP [cytosol] + H+ [cytosol] + Phosphate [cytosol] + Beta-1,3/1,4-glucan (Barley, n=6, Glc beta1->3,4 Glc) [cytosol]

34. Glucan transport via ATP transporter
   ATP [cytosol] + H2O [cytosol] + Beta-1,3/1,4-glucan (Barley, n=4, Glc beta1->3,4 Glc) [extracellular space] -> ADP [cytosol] + H+ [cytosol] + Phosphate [cytosol] + Beta-1,3/1,4-glucan (Barley, n=4, Glc beta1->3,4 Glc) [cytosol]

35. Na+/glutamate symport
   L-Glutamate [extracellular space] + Sodium [extracellular space] -> L-Glutamate [cytosol] + Sodium [cytosol]
   Genes: WP_088970310.1

36. Glycine betaine transport via ABC system
   ATP [cytosol] + H2O [cytosol] + Glycine betaine [extracellular space] -> ADP [cytosol] + Glycine betaine [cytosol] + H+ [cytosol] + Phosphate [cytosol]
   Genes: (WP_088970689.1 and WP_088970690.1 and WP_088973643.1) or (WP_088968775.1 and WP_088968776.1 and WP_088968777.1 and WP_088968778.1)

37. Glycine betaine transport via proton symport, reversible
   Glycine betaine [extracellular space] + H+ [extracellular space] <-> Glycine betaine [cytosol] + H+ [cytosol]
   Genes: WP_088972670.1

38. Glycerol transport via uniport (facilitated diffusion)
   Glycerol [extracellular space] -> Glycerol [cytosol]
   Genes: WP_088968907.1

39. Hexadecanoate transport via proton symport
   H+ [periplasm] + Hexadecanoate (n-C16:0) [periplasm] -> H+ [cytosol] + Hexadecanoate (n-C16:0) [cytosol]
   Genes: WP_088971728.1

40. L histidine reversible transport via proton symport
   H+ [extracellular space] + L-Histidine [extracellular space] <-> H+ [cytosol] + L-Histidine [cytosol]
   Genes: WP_088968706.1 or WP_088971636.1

41. L-isoleucine transport via ABC system
   ATP [cytosol] + H2O [cytosol] + L-Isoleucine [extracellular space] -> ADP [cytosol] + H+ [cytosol] + L-Isoleucine [cytosol] + Phosphate [cytosol]
   Genes: WP_088970898.1 and WP_088970900.1 and WP_088972280.1 and WP_088972282.1 and WP_088973883.1

42. Lactose transport via ABC system (import)
   ATP [cytosol] + H2O [cytosol] + Lactose [extracellular space] -> ADP [cytosol] + H+ [cytosol] + Lactose [cytosol] + Phosphate [cytosol]
   Genes: WP_088968624.1 and WP_088970361.1 and WP_088973038.1

43. L-leucine transport via ABC system
   ATP [cytosol] + H2O [cytosol] + L-Leucine [extracellular space] -> ADP [cytosol] + H+ [cytosol] + L-Leucine [cytosol] + Phosphate [cytosol]
   Genes: WP_088970898.1 and WP_088970900.1 and WP_088972280.1 and WP_088972282.1 and WP_088973883.1

44. L-leucine transport in via sodium symport
   L-Leucine [periplasm] + Sodium [periplasm] <-> L-Leucine [cytosol] + Sodium [cytosol]

45. L LACt3
   L-Lactate [cytosol] + H+ [extracellular space] -> H+ [cytosol] + L-Lactate [extracellular space]
   Genes: WP_088970321.1

46. Laminoribiose transport via ABC-transporter
   ATP [cytosol] + H2O [cytosol] + Laminaribiose [extracellular space] -> ADP [cytosol] + H+ [cytosol] + Phosphate [cytosol] + Laminaribiose [cytosol]

47. L lysine transport out via proton antiport reversible
   L-Lysine [cytosol] + H+ [extracellular space] -> H+ [cytosol] + L-Lysine [extracellular space]
   Genes: WP_088971535.1

48. D malate transport in via proton symport
   H+ [extracellular space] + D-Malate [extracellular space] -> H+ [cytosol] + D-Malate [cytosol]

49. L malate reversible transport via proton symport
   H+ [extracellular space] + L-Malate [extracellular space] <-> H+ [cytosol] + L-Malate [cytosol]
   Genes: WP_088970136.1

50. Maltose transport via ABC system, EC 3.6.3.19
   ATP [cytosol] + H2O [cytosol] + Maltose [extracellular space] -> ADP [cytosol] + H+ [cytosol] + Maltose [cytosol] + Phosphate [cytosol]
   Genes: WP_088972114.1 and WP_088972115.1 and WP_088972116.1

51. MALTHPabc
   ATP [cytosol] + H2O [cytosol] + Maltoheptaose [extracellular space] -> ADP [cytosol] + H+ [cytosol] + Maltoheptaose [cytosol] + Phosphate [cytosol]
   Genes: WP_088972114.1 and WP_088972115.1 and WP_088972116.1

52. Mannotetraose transport via ABC transporter
   ATP [cytosol] + H2O [cytosol] + Mannotetraose [extracellular space] -> ADP [cytosol] + H+ [cytosol] + Phosphate [cytosol] + Mannotetraose [cytosol]

53. Magnesium transport in/out via permease (no H+)
   Magnesium [extracellular space] -> Magnesium [cytosol]
   Genes: WP_088968935.1 or WP_088973495.1

54. Manganese transport in via proton symport
   H+ [extracellular space] + Mn2+ [extracellular space] -> H+ [cytosol] + Mn2+ [cytosol]
   Genes: WP_088971021.1

55. Sodium proton antiporter (H:NA is 2)
   Sodium [cytosol] + 2 H+ [extracellular space] -> 2 H+ [cytosol] + Sodium [extracellular space]
   Genes: WP_088971731.1

56. Pdima translocase
   Phthiocerol dimycocerosate A (Mtb) [cytosol] -> Phthiocerol dimycocerosate A (Mtb) [extracellular space]

57. Phosphate transport via ABC system, EC 3.6.3.27
   ATP [cytosol] + H2O [cytosol] + Phosphate [extracellular space] -> ADP [cytosol] + H+ [cytosol] + 2 Phosphate [cytosol]
   Genes: WP_088973351.1

58. L-proline transport via ABC system
   ATP [cytosol] + H2O [cytosol] + L-Proline [extracellular space] -> ADP [cytosol] + H+ [cytosol] + Phosphate [cytosol] + L-Proline [cytosol]
   Genes: (WP_088970689.1 and WP_088970690.1 and WP_088973643.1) or (WP_088968775.1 and WP_088968776.1 and WP_088968777.1 and WP_088968778.1)

59. Raffinose transport in via proton symport
   H+ [extracellular space] + Raffinose [extracellular space] -> H+ [cytosol] + Raffinose [cytosol]

60. D-ribose transport via ABC system, EC 3.6.3.17
   ATP [cytosol] + H2O [cytosol] + D-Ribose [extracellular space] -> ADP [cytosol] + H+ [cytosol] + Phosphate [cytosol] + D-Ribose [cytosol]
   Genes: WP_088972114.1 and WP_088972115.1 and WP_088972116.1

61. Sulfate transport in via proton symport
   H+ [extracellular space] + Sulfate [extracellular space] -> H+ [cytosol] + Sulfate [cytosol]
   Genes: WP_088971137.1 or WP_088971425.1

62. Sulfur diffusion
   Sulfur [extracellular space] <-> Sulfur [cytosol]
   Genes: none (spontaneous)

63. Sucrose ABC transporter (periplasm)
   ATP [cytosol] + H2O [cytosol] + Sucrose [periplasm] -> ADP [cytosol] + H+ [cytosol] + Phosphate [cytosol] + Sucrose [cytosol]
   Genes: WP_088972874.1 and WP_088972875.1 and WP_088972876.1 and WP_088973470.1

64. Tartrate/succinate antiporter
   Succinate [cytosol] + L-tartrate [extracellular space] <-> L-tartrate [cytosol] + Succinate [extracellular space]

65. Taurine transport via ABC system, EC 3.6.3.36
   ATP [cytosol] + H2O [cytosol] + Taurine [extracellular space] -> ADP [cytosol] + H+ [cytosol] + Phosphate [cytosol] + Taurine [cytosol]

66. Trehalose  transport via ABC system
   ATP [cytosol] + H2O [cytosol] + Trehalose [extracellular space] -> ADP [cytosol] + H+ [cytosol] + Phosphate [cytosol] + Trehalose [cytosol]
   Genes: WP_088972114.1 and WP_088972115.1 and WP_088972116.1

67. Tetradecanoate transport via proton symport
   H+ [periplasm] + Tetradecanoate (n-C14:0) [periplasm] -> H+ [cytosol] + Tetradecanoate (n-C14:0) [cytosol]
   Genes: WP_088970644.1

68. Uracil transport in via proton symport
   H+ [extracellular space] + Uracil [extracellular space] -> H+ [cytosol] + Uracil [cytosol]
   Genes: WP_088970733.1

69. L-valine transport via ABC system
   ATP [cytosol] + H2O [cytosol] + L-Valine [extracellular space] -> ADP [cytosol] + H+ [cytosol] + Phosphate [cytosol] + L-Valine [cytosol]
   Genes: WP_088970898.1 and WP_088970900.1 and WP_088972280.1 and WP_088972282.1 and WP_088973883.1

70. Xylotriose ABC transport
   ATP [cytosol] + H2O [cytosol] + Xylotriose [extracellular space] -> ADP [cytosol] + H+ [cytosol] + Phosphate [cytosol] + Xylotriose [cytosol]

71. D-xylose transport via ABC system
   ATP [cytosol] + H2O [cytosol] + D-Xylose [extracellular space] -> ADP [cytosol] + H+ [cytosol] + Phosphate [cytosol] + D-Xylose [cytosol]
   Genes: WP_088972114.1 and WP_088972115.1 and WP_088972116.1

72. Oligo-xylan ABC transport
   ATP [cytosol] + H2O [cytosol] + Xylan (4 backbone units, 1 glcur side chain) [extracellular space] -> ADP [cytosol] + H+ [cytosol] + Phosphate [cytosol] + Xylan (4 backbone units, 1 glcur side chain) [cytosol]

73. Xylobiose ABC transport
   ATP [cytosol] + H2O [cytosol] + Xylobiose [extracellular space] -> ADP [cytosol] + H+ [cytosol] + Phosphate [cytosol] + Xylobiose [cytosol]

74. D-xylose transport in via proton symport
   H+ [extracellular space] + D-Xylose [extracellular space] -> H+ [cytosol] + D-Xylose [cytosol]
   Genes: WP_088970243.1

75. Cadminum transport out via antiport
   Cadmium [cytosol] + H+ [extracellular space] + Potassium [extracellular space] -> H+ [cytosol] + Potassium [cytosol] + Cadmium [extracellular space]
   Genes: WP_088973936.1

76. NAKtr
   Potassium [cytosol] + Sodium [extracellular space] -> Sodium [cytosol] + Potassium [extracellular space]
   Genes: WP_088969162.1

77. Potassium ABC transporter, EC 3.6.3.12
   ATP [cytosol] + H2O [cytosol] + Potassium [extracellular space] -> ADP [cytosol] + H+ [cytosol] + Potassium [cytosol] + Phosphate [cytosol]
   Genes: WP_088969559.1 and WP_088969560.1 and WP_088969561.1

78. Potassium transport via uniport (facilitated diffusion)
   Potassium [extracellular space] -> Potassium [cytosol]
   Genes: WP_088973697.1

79. Zinc transport out via antiport
   Zinc [cytosol] + H+ [extracellular space] + Potassium [extracellular space] -> H+ [cytosol] + Potassium [cytosol] + Zinc [extracellular space]
   Genes: WP_088973936.1

80. Citrate transport in via Zn complex
   Citrate [extracellular space] + H+ [extracellular space] + Zinc [extracellular space] -> Citrate [cytosol] + H+ [cytosol] + Zinc [cytosol]

81. Zinc transport via ABC system, EC 3.6.3.5
   ATP [cytosol] + H2O [cytosol] + Zinc [extracellular space] -> ADP [cytosol] + H+ [cytosol] + Phosphate [cytosol] + Zinc [cytosol]

82. Copper transport via ABC system, EC 3.6.3.4
   ATP [cytosol] + H2O [cytosol] + Cu2+ [extracellular space] -> ADP [cytosol] + Cu2+ [cytosol] + H+ [cytosol] + Phosphate [cytosol]
   Genes: WP_088969536.1

83. Copper export via ATPase, EC 3.6.3.4
   ATP [cytosol] + Cu2+ [cytosol] + H2O [cytosol] -> ADP [cytosol] + H+ [cytosol] + Phosphate [cytosol] + Cu2+ [extracellular space]
   Genes: WP_088969535.1 or WP_088969536.1 or WP_088973560.1

Subsystem: Transport